AGORA2 Citrobacter amalonaticus FDAARGOS 166: Peptide metabolism
Organism: Citrobacter amalonaticus FDAARGOS 166
18 reactions and 8 genes.

- L-alanyl-L-aspartate + H2O ⇌ L-alanine + L-aspartate in the cytosol. Hydrolysis of L-alanyl-L-aspartate (EC 3.4.11.23), encoded by Citrobacter_amalonaticus_FDAARGOS_166__.RAST.CDS.2794 or (Citrobacter_amalonaticus_FDAARGOS_166__.RAST.CDS.1086 or Citrobacter_amalonaticus_FDAARGOS_166__.RAST.CDS.466) or Citrobacter_amalonaticus_FDAARGOS_166__.RAST.CDS.3475 or Citrobacter_amalonaticus_FDAARGOS_166__.RAST.CDS.2852 or Citrobacter_amalonaticus_FDAARGOS_166__.RAST.CDS.3374 or Citrobacter_amalonaticus_FDAARGOS_166__.RAST.CDS.497 or (Citrobacter_amalonaticus_FDAARGOS_166__.RAST.CDS.3374 or Citrobacter_amalonaticus_FDAARGOS_166__.RAST.CDS.870). MetaNetX MNXR63966.
- L-alanyl-L-glutamine + H2O ⇌ L-alanine + L-glutamine in the cytosol. Hydrolysis of L-alanyl-L-glutamine (EC 3.4.11.23), encoded by Citrobacter_amalonaticus_FDAARGOS_166__.RAST.CDS.2794 or (Citrobacter_amalonaticus_FDAARGOS_166__.RAST.CDS.466 or Citrobacter_amalonaticus_FDAARGOS_166__.RAST.CDS.1086) or Citrobacter_amalonaticus_FDAARGOS_166__.RAST.CDS.3475 or Citrobacter_amalonaticus_FDAARGOS_166__.RAST.CDS.2852 or Citrobacter_amalonaticus_FDAARGOS_166__.RAST.CDS.3374 or Citrobacter_amalonaticus_FDAARGOS_166__.RAST.CDS.497 or (Citrobacter_amalonaticus_FDAARGOS_166__.RAST.CDS.870 or Citrobacter_amalonaticus_FDAARGOS_166__.RAST.CDS.3374). MetaNetX MNXR63967.
- L-alanyl-L-glutamate + H2O ⇌ L-alanine + L-glutamate in the cytosol. Hydrolysis of L-alanyl-L-glutamate (EC 3.4.11.23), encoded by Citrobacter_amalonaticus_FDAARGOS_166__.RAST.CDS.2794 or (Citrobacter_amalonaticus_FDAARGOS_166__.RAST.CDS.1086 or Citrobacter_amalonaticus_FDAARGOS_166__.RAST.CDS.466) or Citrobacter_amalonaticus_FDAARGOS_166__.RAST.CDS.3475 or Citrobacter_amalonaticus_FDAARGOS_166__.RAST.CDS.2852 or Citrobacter_amalonaticus_FDAARGOS_166__.RAST.CDS.3374 or Citrobacter_amalonaticus_FDAARGOS_166__.RAST.CDS.497 or (Citrobacter_amalonaticus_FDAARGOS_166__.RAST.CDS.870 or Citrobacter_amalonaticus_FDAARGOS_166__.RAST.CDS.3374). MetaNetX MNXR46338.
- L-alanylglycine + H2O ⇌ L-alanine + Glycine in the cytosol. Hydrolysis of L-alanylglycine (EC 3.4.11.23), encoded by Citrobacter_amalonaticus_FDAARGOS_166__.RAST.CDS.2794 or (Citrobacter_amalonaticus_FDAARGOS_166__.RAST.CDS.1086 or Citrobacter_amalonaticus_FDAARGOS_166__.RAST.CDS.466) or Citrobacter_amalonaticus_FDAARGOS_166__.RAST.CDS.3475 or Citrobacter_amalonaticus_FDAARGOS_166__.RAST.CDS.2852 or Citrobacter_amalonaticus_FDAARGOS_166__.RAST.CDS.3374 or Citrobacter_amalonaticus_FDAARGOS_166__.RAST.CDS.497 or (Citrobacter_amalonaticus_FDAARGOS_166__.RAST.CDS.870 or Citrobacter_amalonaticus_FDAARGOS_166__.RAST.CDS.3374). MetaNetX MNXR63968.
- L-alanyl-L-histidine + H2O ⇌ L-alanine + L-histidine in the cytosol. Hydrolysis of L-alanyl-L-histidine (EC 3.4.11.23), encoded by Citrobacter_amalonaticus_FDAARGOS_166__.RAST.CDS.2794 or (Citrobacter_amalonaticus_FDAARGOS_166__.RAST.CDS.1086 or Citrobacter_amalonaticus_FDAARGOS_166__.RAST.CDS.466) or Citrobacter_amalonaticus_FDAARGOS_166__.RAST.CDS.3475 or Citrobacter_amalonaticus_FDAARGOS_166__.RAST.CDS.2852 or Citrobacter_amalonaticus_FDAARGOS_166__.RAST.CDS.3374 or Citrobacter_amalonaticus_FDAARGOS_166__.RAST.CDS.497 or (Citrobacter_amalonaticus_FDAARGOS_166__.RAST.CDS.3374 or Citrobacter_amalonaticus_FDAARGOS_166__.RAST.CDS.870). MetaNetX MNXR63969.
- L-alanyl-L-leucine + H2O ⇌ L-alanine + L-leucine in the cytosol. Hydrolysis of L-alanyl-L-leucine (EC 3.4.11.23), encoded by Citrobacter_amalonaticus_FDAARGOS_166__.RAST.CDS.2794 or (Citrobacter_amalonaticus_FDAARGOS_166__.RAST.CDS.1086 or Citrobacter_amalonaticus_FDAARGOS_166__.RAST.CDS.466) or Citrobacter_amalonaticus_FDAARGOS_166__.RAST.CDS.3475 or Citrobacter_amalonaticus_FDAARGOS_166__.RAST.CDS.2852 or Citrobacter_amalonaticus_FDAARGOS_166__.RAST.CDS.3374 or Citrobacter_amalonaticus_FDAARGOS_166__.RAST.CDS.497 or (Citrobacter_amalonaticus_FDAARGOS_166__.RAST.CDS.3374 or Citrobacter_amalonaticus_FDAARGOS_166__.RAST.CDS.870). MetaNetX MNXR14387.
- L-alanyl-L-threonine + H2O ⇌ L-alanine + L-threonine in the cytosol. Hydrolysis of L-alanyl-L-threonine (EC 3.4.11.23), encoded by Citrobacter_amalonaticus_FDAARGOS_166__.RAST.CDS.2794 or (Citrobacter_amalonaticus_FDAARGOS_166__.RAST.CDS.466 or Citrobacter_amalonaticus_FDAARGOS_166__.RAST.CDS.1086) or Citrobacter_amalonaticus_FDAARGOS_166__.RAST.CDS.3475 or Citrobacter_amalonaticus_FDAARGOS_166__.RAST.CDS.2852 or Citrobacter_amalonaticus_FDAARGOS_166__.RAST.CDS.3374 or Citrobacter_amalonaticus_FDAARGOS_166__.RAST.CDS.497 or (Citrobacter_amalonaticus_FDAARGOS_166__.RAST.CDS.3374 or Citrobacter_amalonaticus_FDAARGOS_166__.RAST.CDS.870). MetaNetX MNXR80879.
- H2O + L-methionyl-L-alanine ⇌ L-alanine + L-methionine in the cytosol. Hydrolysis of L-methionyl-L-alanine (EC 3.4.11.23), encoded by Citrobacter_amalonaticus_FDAARGOS_166__.RAST.CDS.2794 or (Citrobacter_amalonaticus_FDAARGOS_166__.RAST.CDS.466 or Citrobacter_amalonaticus_FDAARGOS_166__.RAST.CDS.1086) or Citrobacter_amalonaticus_FDAARGOS_166__.RAST.CDS.3475 or Citrobacter_amalonaticus_FDAARGOS_166__.RAST.CDS.2852 or Citrobacter_amalonaticus_FDAARGOS_166__.RAST.CDS.3374 or Citrobacter_amalonaticus_FDAARGOS_166__.RAST.CDS.497 or (Citrobacter_amalonaticus_FDAARGOS_166__.RAST.CDS.870 or Citrobacter_amalonaticus_FDAARGOS_166__.RAST.CDS.3374). MetaNetX MNXR80876.
- Glycyl-L-methionine + H2O ⇌ Glycine + L-methionine in the cytosol. Hydrolysis of Glycyl-L-methionine (EC 3.4.11.23), encoded by Citrobacter_amalonaticus_FDAARGOS_166__.RAST.CDS.2794 or (Citrobacter_amalonaticus_FDAARGOS_166__.RAST.CDS.1086 or Citrobacter_amalonaticus_FDAARGOS_166__.RAST.CDS.466) or Citrobacter_amalonaticus_FDAARGOS_166__.RAST.CDS.3475 or Citrobacter_amalonaticus_FDAARGOS_166__.RAST.CDS.2852 or Citrobacter_amalonaticus_FDAARGOS_166__.RAST.CDS.3374 or Citrobacter_amalonaticus_FDAARGOS_166__.RAST.CDS.497 or (Citrobacter_amalonaticus_FDAARGOS_166__.RAST.CDS.870 or Citrobacter_amalonaticus_FDAARGOS_166__.RAST.CDS.3374). MetaNetX MNXR63965.
- Glycyl-L-asparagine + H2O ⇌ L-asparagine + Glycine in the cytosol. Hydrolysis of Glycyl-L-asparagine (EC 3.4.11.23), encoded by Citrobacter_amalonaticus_FDAARGOS_166__.RAST.CDS.2794 or (Citrobacter_amalonaticus_FDAARGOS_166__.RAST.CDS.1086 or Citrobacter_amalonaticus_FDAARGOS_166__.RAST.CDS.466) or Citrobacter_amalonaticus_FDAARGOS_166__.RAST.CDS.3475 or Citrobacter_amalonaticus_FDAARGOS_166__.RAST.CDS.2852 or Citrobacter_amalonaticus_FDAARGOS_166__.RAST.CDS.3374 or Citrobacter_amalonaticus_FDAARGOS_166__.RAST.CDS.497 or (Citrobacter_amalonaticus_FDAARGOS_166__.RAST.CDS.870 or Citrobacter_amalonaticus_FDAARGOS_166__.RAST.CDS.3374). MetaNetX MNXR63971.
- Glycyl-L-aspartate + H2O ⇌ L-aspartate + Glycine in the cytosol. Hydrolysis of Glycyl-L-aspartate (EC 3.4.11.23), encoded by Citrobacter_amalonaticus_FDAARGOS_166__.RAST.CDS.2794 or (Citrobacter_amalonaticus_FDAARGOS_166__.RAST.CDS.466 or Citrobacter_amalonaticus_FDAARGOS_166__.RAST.CDS.1086) or Citrobacter_amalonaticus_FDAARGOS_166__.RAST.CDS.3475 or Citrobacter_amalonaticus_FDAARGOS_166__.RAST.CDS.2852 or Citrobacter_amalonaticus_FDAARGOS_166__.RAST.CDS.3374 or Citrobacter_amalonaticus_FDAARGOS_166__.RAST.CDS.497 or (Citrobacter_amalonaticus_FDAARGOS_166__.RAST.CDS.870 or Citrobacter_amalonaticus_FDAARGOS_166__.RAST.CDS.3374). MetaNetX MNXR63975.
- Glycyl-L-glutamine + H2O ⇌ L-glutamine + Glycine in the cytosol. Hydrolysis of Glycyl-L-glutamine (EC 3.4.11.23), encoded by Citrobacter_amalonaticus_FDAARGOS_166__.RAST.CDS.2794 or (Citrobacter_amalonaticus_FDAARGOS_166__.RAST.CDS.466 or Citrobacter_amalonaticus_FDAARGOS_166__.RAST.CDS.1086) or Citrobacter_amalonaticus_FDAARGOS_166__.RAST.CDS.3475 or Citrobacter_amalonaticus_FDAARGOS_166__.RAST.CDS.2852 or Citrobacter_amalonaticus_FDAARGOS_166__.RAST.CDS.3374 or Citrobacter_amalonaticus_FDAARGOS_166__.RAST.CDS.497 or (Citrobacter_amalonaticus_FDAARGOS_166__.RAST.CDS.870 or Citrobacter_amalonaticus_FDAARGOS_166__.RAST.CDS.3374). MetaNetX MNXR63972.
- Glycyl-L-glutamate + H2O ⇌ L-glutamate + Glycine in the cytosol. Hydrolysis of Glycyl-L-glutamate (EC 3.4.11.23), encoded by Citrobacter_amalonaticus_FDAARGOS_166__.RAST.CDS.2794 or (Citrobacter_amalonaticus_FDAARGOS_166__.RAST.CDS.466 or Citrobacter_amalonaticus_FDAARGOS_166__.RAST.CDS.1086) or Citrobacter_amalonaticus_FDAARGOS_166__.RAST.CDS.3475 or Citrobacter_amalonaticus_FDAARGOS_166__.RAST.CDS.2852 or Citrobacter_amalonaticus_FDAARGOS_166__.RAST.CDS.3374 or Citrobacter_amalonaticus_FDAARGOS_166__.RAST.CDS.497 or (Citrobacter_amalonaticus_FDAARGOS_166__.RAST.CDS.3374 or Citrobacter_amalonaticus_FDAARGOS_166__.RAST.CDS.870). MetaNetX MNXR63973.
- Glycylleucine + H2O ⇌ Glycine + L-leucine in the cytosol. Hydrolysis of Glycylleucine (EC 3.4.11.2), encoded by Citrobacter_amalonaticus_FDAARGOS_166__.RAST.CDS.2794 or (Citrobacter_amalonaticus_FDAARGOS_166__.RAST.CDS.1086 or Citrobacter_amalonaticus_FDAARGOS_166__.RAST.CDS.466) or Citrobacter_amalonaticus_FDAARGOS_166__.RAST.CDS.3475 or Citrobacter_amalonaticus_FDAARGOS_166__.RAST.CDS.2852 or Citrobacter_amalonaticus_FDAARGOS_166__.RAST.CDS.3374 or Citrobacter_amalonaticus_FDAARGOS_166__.RAST.CDS.497 or (Citrobacter_amalonaticus_FDAARGOS_166__.RAST.CDS.870 or Citrobacter_amalonaticus_FDAARGOS_166__.RAST.CDS.3374). MetaNetX MNXR100349.
- Glycylphenylalanine + H2O ⇌ Glycine + L-phenylalanine in the cytosol. Hydrolysis of Glycylphenylalanine (EC 3.4.11.2), encoded by Citrobacter_amalonaticus_FDAARGOS_166__.RAST.CDS.2794 or (Citrobacter_amalonaticus_FDAARGOS_166__.RAST.CDS.1086 or Citrobacter_amalonaticus_FDAARGOS_166__.RAST.CDS.466) or Citrobacter_amalonaticus_FDAARGOS_166__.RAST.CDS.3475 or Citrobacter_amalonaticus_FDAARGOS_166__.RAST.CDS.2852 or Citrobacter_amalonaticus_FDAARGOS_166__.RAST.CDS.3374 or Citrobacter_amalonaticus_FDAARGOS_166__.RAST.CDS.497 or (Citrobacter_amalonaticus_FDAARGOS_166__.RAST.CDS.870 or Citrobacter_amalonaticus_FDAARGOS_166__.RAST.CDS.3374). MetaNetX MNXR100357.
- Glycylproline + H2O ⇌ Glycine + L-proline in the cytosol. Hydrolysis of Prolylglycine (EC 3.4.13.18), encoded by Citrobacter_amalonaticus_FDAARGOS_166__.RAST.CDS.2794 or (Citrobacter_amalonaticus_FDAARGOS_166__.RAST.CDS.466 or Citrobacter_amalonaticus_FDAARGOS_166__.RAST.CDS.1086) or Citrobacter_amalonaticus_FDAARGOS_166__.RAST.CDS.3475 or Citrobacter_amalonaticus_FDAARGOS_166__.RAST.CDS.2852 or Citrobacter_amalonaticus_FDAARGOS_166__.RAST.CDS.3374 or Citrobacter_amalonaticus_FDAARGOS_166__.RAST.CDS.497 or (Citrobacter_amalonaticus_FDAARGOS_166__.RAST.CDS.870 or Citrobacter_amalonaticus_FDAARGOS_166__.RAST.CDS.3374). MetaNetX MNXR100360.
- Glycyl-L-tyrosine + H2O ⇌ Glycine + L-tyrosine in the cytosol. Hydrolysis of Glycyl-L-tyrosine (EC 3.4.11.23), encoded by Citrobacter_amalonaticus_FDAARGOS_166__.RAST.CDS.2794 or (Citrobacter_amalonaticus_FDAARGOS_166__.RAST.CDS.1086 or Citrobacter_amalonaticus_FDAARGOS_166__.RAST.CDS.466) or Citrobacter_amalonaticus_FDAARGOS_166__.RAST.CDS.3475 or Citrobacter_amalonaticus_FDAARGOS_166__.RAST.CDS.2852 or Citrobacter_amalonaticus_FDAARGOS_166__.RAST.CDS.3374 or Citrobacter_amalonaticus_FDAARGOS_166__.RAST.CDS.497 or (Citrobacter_amalonaticus_FDAARGOS_166__.RAST.CDS.870 or Citrobacter_amalonaticus_FDAARGOS_166__.RAST.CDS.3374). MetaNetX MNXR29607.
- Gly-Cys + H2O → L-cysteine + Glycine in the cytosol. Gly-Cys aminopeptidase, encoded by Citrobacter_amalonaticus_FDAARGOS_166__.RAST.CDS.2794 or (Citrobacter_amalonaticus_FDAARGOS_166__.RAST.CDS.466 or Citrobacter_amalonaticus_FDAARGOS_166__.RAST.CDS.1086) or Citrobacter_amalonaticus_FDAARGOS_166__.RAST.CDS.3475 or Citrobacter_amalonaticus_FDAARGOS_166__.RAST.CDS.2852 or Citrobacter_amalonaticus_FDAARGOS_166__.RAST.CDS.3374 or Citrobacter_amalonaticus_FDAARGOS_166__.RAST.CDS.497 or (Citrobacter_amalonaticus_FDAARGOS_166__.RAST.CDS.870 or Citrobacter_amalonaticus_FDAARGOS_166__.RAST.CDS.3374). MetaNetX MNXR29604.

Genes: Citrobacter_amalonaticus_FDAARGOS_166__.RAST.CDS.2794, Citrobacter_amalonaticus_FDAARGOS_166__.RAST.CDS.1086, Citrobacter_amalonaticus_FDAARGOS_166__.RAST.CDS.466, Citrobacter_amalonaticus_FDAARGOS_166__.RAST.CDS.3475, Citrobacter_amalonaticus_FDAARGOS_166__.RAST.CDS.2852, Citrobacter_amalonaticus_FDAARGOS_166__.RAST.CDS.3374, Citrobacter_amalonaticus_FDAARGOS_166__.RAST.CDS.497, Citrobacter_amalonaticus_FDAARGOS_166__.RAST.CDS.870